# Manes.09G147400 targets

Organism: Manihot esculenta
Source: PlantRegMap
Method: promoter motif matches that lie in conserved elements or pass the FunTFBS conservation filter

Targets with a functional binding site (FunTFBS) (8):
Manes.14G009600, Manes.09G139100, Manes.03G184200, Manes.02G223300, Manes.06G062400, Manes.14G108600, Manes.18G091900, Manes.01G152100

Targets with a motif in a conserved element (32):
Manes.18G002300, Manes.11G068500, Manes.16G035200, Manes.16G096200, Manes.04G089800, Manes.03G162800, Manes.04G026800, Manes.18G052600, Manes.10G022000, Manes.06G062200, Manes.05G171000, Manes.14G086100, Manes.16G022200, Manes.13G051100, Manes.09G173800, Manes.18G001400, Manes.13G015200, Manes.05G043500, Manes.08G138300, Manes.14G173500, Manes.01G135500, Manes.09G139300, Manes.04G138100, Manes.11G028100, Manes.13G033200,
Manes.05G165900, Manes.16G086200, Manes.11G056300, Manes.14G132600, Manes.14G169200, Manes.18G002200, Manes.18G115100
